Siroheme biosynthesis in Actinomycetospora cinnamomea

Class: Porphyrin-containing compound metabolism. Proteins placed by automatic annotation (unreviewed entries).

Sub-pathway: sirohydrochlorin from precorrin-2
Step 1 of 1: precorrin-2 dehydrogenase (EC 1.3.1.76). Genes: C8D89_106126 (A0A2U1FBC7)
  precorrin-2 + NAD(+) = sirohydrochlorin + NADH + 2 H(+) [RHEA:15613]
